Cell cycle organisation > mitosis and meiosis > meiotic recombination > meiotic crossover > RTR Holliday junction dissolution complex
Micromonas commoda, MapMan bin assignment (PLAZA 5.0)

Identifier: 13.3.5.5.3
Parent bin: Cell cycle organisation > mitosis and meiosis > meiotic recombination > meiotic crossover
Child terms with annotated genes: Cell cycle organisation > mitosis and meiosis > meiotic recombination > meiotic crossover > RTR Holliday junction dissolution complex > non-catalytic component RMI1 (1)

Cell cycle organisation > mitosis and meiosis > meiotic recombination > meiotic crossover > RTR Holliday junction dissolution complex > non-catalytic component RMI1 (1):
MCO10G310
